L-lysine biosynthesis via DAP pathway in Serpentinimonas maccroryi

Class: Amino-acid biosynthesis. Proteins placed by automatic annotation (unreviewed entries).

Sub-pathway: (S)-tetrahydrodipicolinate from L-aspartate
Step 1 of 4: aspartate kinase (EC 2.7.2.4). Genes: lysC (SMCB_1170, A0A060NV47)
  L-aspartate + ATP = 4-phospho-L-aspartate + ADP [RHEA:23776]
Step 2 of 4: aspartate-semialdehyde dehydrogenase (EC 1.2.1.11). Genes: SMCB_1663 (A0A060NMY5)
  L-aspartate 4-semialdehyde + phosphate + NADP(+) = 4-phospho-L-aspartate + NADPH + H(+) [RHEA:24284]
Step 3 of 4: 4-hydroxy-tetrahydrodipicolinate synthase (EC 4.3.3.7). Genes: dapA (SMCB_1151, A0A060NWY0)
  L-aspartate 4-semialdehyde + pyruvate = (2S,4S)-4-hydroxy-2,3,4,5-tetrahydrodipicolinate + H2O + H(+) [RHEA:34171]
Step 4 of 4: 4-hydroxy-tetrahydrodipicolinate reductase (EC 1.17.1.8). Genes: dapB (SMCB_2299, A0A060NRY0)
  (S)-2,3,4,5-tetrahydrodipicolinate + NAD(+) + H2O = (2S,4S)-4-hydroxy-2,3,4,5-tetrahydrodipicolinate + NADH + H(+) [RHEA:35323]
  (S)-2,3,4,5-tetrahydrodipicolinate + NADP(+) + H2O = (2S,4S)-4-hydroxy-2,3,4,5-tetrahydrodipicolinate + NADPH + H(+) [RHEA:35331]

Sub-pathway: LL-2,6-diaminopimelate from (S)-tetrahydrodipicolinate (succinylase route)
Step 1 of 3: 2,3,4,5-tetrahydropyridine-2,6-dicarboxylate N-succinyltransferase (EC 2.3.1.117). Genes: dapD (SMCB_1426, A0A060NXM6)
  (S)-2,3,4,5-tetrahydrodipicolinate + succinyl-CoA + H2O = (S)-2-succinylamino-6-oxoheptanedioate + CoA [RHEA:17325]
Step 3 of 3: succinyl-diaminopimelate desuccinylase (EC 3.5.1.18). Genes: dapE (SMCB_1428, A0A060NM76)
  N-succinyl-(2S,6S)-2,6-diaminopimelate + H2O = (2S,6S)-2,6-diaminopimelate + succinate [RHEA:22608]

Sub-pathway: DL-2,6-diaminopimelate from LL-2,6-diaminopimelate
Step 1 of 1: diaminopimelate epimerase (EC 5.1.1.7). Genes: dapF (SMCB_2040, A0A060NXL1)
  (2S,6S)-2,6-diaminopimelate = meso-2,6-diaminopimelate [RHEA:15393]

Sub-pathway: L-lysine from DL-2,6-diaminopimelate
Step 1 of 1: diaminopimelate decarboxylase (EC 4.1.1.20). Genes: lysA (SMCB_1890, A0A060NX33)
  meso-2,6-diaminopimelate + H(+) = L-lysine + CO2 [RHEA:15101]
